Photobacterium_phosphoreum_S19_bc15__testmultiplegenomes.RAST.fbamodel (TheMEMOLab/SalmonMicrobialGenomeAtlas_SMGA): Reactions with no subsystem (part 2 of 4)
Organism: Photobacterium phosphoreum
324 reactions and 265 genes.

76. anteisopentadecanoyl-Phosphatidylglycerophosphate phosphohydrolase, EC 3.1.3.27
   H2O + Dianteisopentadecanoylphosphatidylglycerophosphate → Phosphate + H+ + Dianteisopentadecanoylphosphatidylglycerol  (cytosol_0)
   Genes: Photobacterium_phosphoreum_S19_bc15__testmultiplegenomes.RAST.CDS.2739 or Photobacterium_phosphoreum_S19_bc15__testmultiplegenomes.RAST.CDS.1988

77. glycerol-3-phosphate acyltransferase (C18:0), EC 2.3.1.15
   H+ + Glycerol-3-phosphate + Octadecanoyl-ACP → ACP + 1-octadecanoyl-sn-glycerol 3-phosphate  (cytosol_0)
   Genes: Photobacterium_phosphoreum_S19_bc15__testmultiplegenomes.RAST.CDS.456

78. stearyl-ACP:[acyl-carrier-protein] transferase, EC 2.3.1.3
   CoA + H+ + Octodecanoyl-ACP ⇌ strcoa + ACP  (cytosol_0)
   Genes: Photobacterium_phosphoreum_S19_bc15__testmultiplegenomes.RAST.CDS.1334

79. acyl-[acyl-carrier-protein] synthetase  (n-C16:1), EC 6.2.1.20
   ATP + ACP + hexadecenoate → PPi + AMP + 2 H+ + Hexadecenoyl-ACP  (cytosol_0)
   Genes: (Photobacterium_phosphoreum_S19_bc15__testmultiplegenomes.RAST.CDS.3873 or Photobacterium_phosphoreum_S19_bc15__testmultiplegenomes.RAST.CDS.1185) or (Photobacterium_phosphoreum_S19_bc15__testmultiplegenomes.RAST.CDS.3548 or Photobacterium_phosphoreum_S19_bc15__testmultiplegenomes.RAST.CDS.3549 or Photobacterium_phosphoreum_S19_bc15__testmultiplegenomes.RAST.CDS.1336)

80. glycerol-3-phosphate acyltransferase (C16:1), EC 2.3.1.15
   2 H+ + Glycerol-3-phosphate + Hexadecenoyl-ACP → ACP + 1-hexadec-9-enoyl-sn-glycerol 3-phosphate  (cytosol_0)
   Genes: Photobacterium_phosphoreum_S19_bc15__testmultiplegenomes.RAST.CDS.456

81. palmitate acyl carrier protein ligase, EC 6.2.1.20
   ATP + Palmitate + ACP → PPi + AMP + 2 H+ + Palmitoyl-ACP  (cytosol_0)
   Genes: Photobacterium_phosphoreum_S19_bc15__testmultiplegenomes.RAST.CDS.1185 or Photobacterium_phosphoreum_S19_bc15__testmultiplegenomes.RAST.CDS.3873

82. glycerol-3-phosphate acyltransferase (C16:0), EC 2.3.1.15
   2 H+ + Glycerol-3-phosphate + Palmitoyl-ACP → ACP + 1-hexadecanoyl-sn-glycerol 3-phosphate  (cytosol_0)
   Genes: Photobacterium_phosphoreum_S19_bc15__testmultiplegenomes.RAST.CDS.456 or (Photobacterium_phosphoreum_S19_bc15__testmultiplegenomes.RAST.CDS.3548 or Photobacterium_phosphoreum_S19_bc15__testmultiplegenomes.RAST.CDS.3549 or Photobacterium_phosphoreum_S19_bc15__testmultiplegenomes.RAST.CDS.1336)

83. acyl-[acyl-carrier-protein] synthetase  (n-C8:0), EC 6.2.1.20, 6.2.1.47
   ATP + octanoate + ACP → PPi + AMP + H+ + Octanoyl-ACP  (cytosol_0)
   Genes: Photobacterium_phosphoreum_S19_bc15__testmultiplegenomes.RAST.CDS.1185 or Photobacterium_phosphoreum_S19_bc15__testmultiplegenomes.RAST.CDS.3873

84. laurate acyl carrier protein ligase, EC 6.2.1.20
   ATP + ddca + ACP → PPi + AMP + H+ + Dodecanoyl-ACP  (cytosol_0)
   Genes: (Photobacterium_phosphoreum_S19_bc15__testmultiplegenomes.RAST.CDS.1336 or Photobacterium_phosphoreum_S19_bc15__testmultiplegenomes.RAST.CDS.3548 or Photobacterium_phosphoreum_S19_bc15__testmultiplegenomes.RAST.CDS.3549) or (Photobacterium_phosphoreum_S19_bc15__testmultiplegenomes.RAST.CDS.1185 or Photobacterium_phosphoreum_S19_bc15__testmultiplegenomes.RAST.CDS.3873)

85. glycerol-3-phosphate acyltransferase (C12:0), EC 2.3.1.15
   Glycerol-3-phosphate + Dodecanoyl-ACP → ACP + 1-dodecanoyl-sn-glycerol 3-phosphate  (cytosol_0)
   Genes: Photobacterium_phosphoreum_S19_bc15__testmultiplegenomes.RAST.CDS.456 or (Photobacterium_phosphoreum_S19_bc15__testmultiplegenomes.RAST.CDS.1336 or Photobacterium_phosphoreum_S19_bc15__testmultiplegenomes.RAST.CDS.3548 or Photobacterium_phosphoreum_S19_bc15__testmultiplegenomes.RAST.CDS.3549)

86. acyl-[acyl-carrier-protein] synthetase  (n-C14:1), EC 6.2.1.20
   ATP + ACP + tetradecenoate → PPi + AMP + 2 H+ + Tetradecenoyl-ACP  (cytosol_0)
   Genes: Photobacterium_phosphoreum_S19_bc15__testmultiplegenomes.RAST.CDS.3548 or Photobacterium_phosphoreum_S19_bc15__testmultiplegenomes.RAST.CDS.3549 or Photobacterium_phosphoreum_S19_bc15__testmultiplegenomes.RAST.CDS.1336

87. glycerol-3-phosphate acyltransferase (C14:1), EC 2.3.1.15
   2 H+ + Glycerol-3-phosphate + Tetradecenoyl-ACP → ACP + 1-tetradec-7-enoyl-sn-glycerol 3-phosphate  (cytosol_0)
   Genes: Photobacterium_phosphoreum_S19_bc15__testmultiplegenomes.RAST.CDS.456 or (Photobacterium_phosphoreum_S19_bc15__testmultiplegenomes.RAST.CDS.3548 or Photobacterium_phosphoreum_S19_bc15__testmultiplegenomes.RAST.CDS.3549 or Photobacterium_phosphoreum_S19_bc15__testmultiplegenomes.RAST.CDS.1336)

88. Lysophospholipase L1 (2-acylglycerophosphotidate, n-C14:1) (periplasm), EC 3.1.1.5
   H2O + 1-tetradec-7-enoyl-sn-glycerol 3-phosphate → 2 H+ + Glycerol-3-phosphate + tetradecenoate  (cytosol_0)
   Genes: Photobacterium_phosphoreum_S19_bc15__testmultiplegenomes.RAST.CDS.3767 or Photobacterium_phosphoreum_S19_bc15__testmultiplegenomes.RAST.CDS.429 or Photobacterium_phosphoreum_S19_bc15__testmultiplegenomes.RAST.CDS.3768

89. Phosphatidylglycerol synthase (n-C16:0), EC 2.7.8.5
   Glycerol-3-phosphate + CDP-1,2-dihexadecanoylglycerol ⇌ CMP + Phosphatidylglycerophosphate dihexadecanoyl  (cytosol_0)
   Genes: Photobacterium_phosphoreum_S19_bc15__testmultiplegenomes.RAST.CDS.1560

90. phosphatidylglycerol phosphate phosphatase (n-C16:0), EC 3.1.3.27
   H2O + Phosphatidylglycerophosphate dihexadecanoyl → Phosphate + H+ + Phosphatidylglycerol dihexadecanoyl  (cytosol_0)
   Genes: Photobacterium_phosphoreum_S19_bc15__testmultiplegenomes.RAST.CDS.2739 or Photobacterium_phosphoreum_S19_bc15__testmultiplegenomes.RAST.CDS.1988

91. apolipoprotein N-acyltransferase (phosphatidylglycerol, periplasm)
   applipoprotein + Phosphatidylglycerol dihexadecanoyl ⇌ H+ + Lipoprotein + 2-Acyl-sn-glycero-3-phosphoglycerol hexadecanoyl  (cytosol_0)
   Genes: Photobacterium_phosphoreum_S19_bc15__testmultiplegenomes.RAST.CDS.1001

92. apolipoprotein N-acyltransferase (phosphatidylethanolamine, periplasm)
   applipoprotein + phosphatidylethanolamine dihexadecanoyl ⇌ H+ + Lipoprotein + 2-Acyl-sn-glycero-3-phosphoethanolamine (n-C16:0)  (cytosol_0)
   Genes: Photobacterium_phosphoreum_S19_bc15__testmultiplegenomes.RAST.CDS.1001

93. 2-acyl-glycerophospho-ethanolamine acyltransferase (n-C16:0), EC 2.3.1.40
   ATP + Palmitate + 2-Acyl-sn-glycero-3-phosphoethanolamine (n-C16:0) → PPi + AMP + H+ + phosphatidylethanolamine dihexadecanoyl  (cytosol_0)
   Genes: Photobacterium_phosphoreum_S19_bc15__testmultiplegenomes.RAST.CDS.1185 or Photobacterium_phosphoreum_S19_bc15__testmultiplegenomes.RAST.CDS.3873

94. 2-acyl-glycerophospho-glycerol acyltransferase (n-C16:0), EC 2.3.1.40
   ATP + Palmitate + 2-Acyl-sn-glycero-3-phosphoglycerol hexadecanoyl → PPi + AMP + H+ + Phosphatidylglycerol dihexadecanoyl  (cytosol_0)
   Genes: Photobacterium_phosphoreum_S19_bc15__testmultiplegenomes.RAST.CDS.1185 or Photobacterium_phosphoreum_S19_bc15__testmultiplegenomes.RAST.CDS.3873

95. Lysophospholipase L2 (2-acylglycerophosphoglycerol, n-C16:0), EC 3.1.1.5
   H2O + 2-Acyl-sn-glycero-3-phosphoglycerol hexadecanoyl ⇌ H+ + Palmitate + Glycerophosphoglycerol  (cytosol_0)
   Genes: Photobacterium_phosphoreum_S19_bc15__testmultiplegenomes.RAST.CDS.429 or Photobacterium_phosphoreum_S19_bc15__testmultiplegenomes.RAST.CDS.3768 or Photobacterium_phosphoreum_S19_bc15__testmultiplegenomes.RAST.CDS.3767

96. Lysophospholipase L2 (2-acylglycerophosphotidate, n-C16:0), EC 3.1.1.5
   H2O + 2-hexadecanoyl-sn-glycerol 3-phosphate ⇌ 2 H+ + Glycerol-3-phosphate + Palmitate  (cytosol_0)
   Genes: Photobacterium_phosphoreum_S19_bc15__testmultiplegenomes.RAST.CDS.3767 or Photobacterium_phosphoreum_S19_bc15__testmultiplegenomes.RAST.CDS.429 or Photobacterium_phosphoreum_S19_bc15__testmultiplegenomes.RAST.CDS.3768

97. Phosphatidylglycerol synthase (n-C18:1), EC 2.7.8.5
   Glycerol-3-phosphate + CDP-1,2-dioctadec-11-enoylglycerol ⇌ CMP + Phosphatidylglycerophosphate dioctadec-11-enoyl  (cytosol_0)
   Genes: Photobacterium_phosphoreum_S19_bc15__testmultiplegenomes.RAST.CDS.1560

98. phosphatidylglycerol phosphate phosphatase (n-C18:1), EC 3.1.3.27
   H2O + Phosphatidylglycerophosphate dioctadec-11-enoyl → Phosphate + H+ + Phosphatidylglycerol dioctadec-11-enoyl  (cytosol_0)
   Genes: Photobacterium_phosphoreum_S19_bc15__testmultiplegenomes.RAST.CDS.2739 or Photobacterium_phosphoreum_S19_bc15__testmultiplegenomes.RAST.CDS.1988

99. Lysophospholipase L2 (2-acylglycerophosphotidate, n-C18:0), EC 3.1.1.5
   H2O + 2-octadecanoyl-sn-glycerol 3-phosphate ⇌ 2 H+ + Glycerol-3-phosphate + ocdca  (cytosol_0)
   Genes: Photobacterium_phosphoreum_S19_bc15__testmultiplegenomes.RAST.CDS.429 or Photobacterium_phosphoreum_S19_bc15__testmultiplegenomes.RAST.CDS.3768 or Photobacterium_phosphoreum_S19_bc15__testmultiplegenomes.RAST.CDS.3767

100. isopentadecanoyl-glycerol-3-phosphate O-acyltransferase, EC 2.3.1.15
   Glycerol-3-phosphate + fa3coa → CoA + 1-isopentadecanoyl-sn-glycerol 3-phosphate  (cytosol_0)
   Genes: Photobacterium_phosphoreum_S19_bc15__testmultiplegenomes.RAST.CDS.456

101. Lysophospholipase L1 (2-acylglycerophosphotidate, n-C18:0) (periplasm), EC 3.1.1.5
   H2O + 1-octadecanoyl-sn-glycerol 3-phosphate ⇌ H+ + Glycerol-3-phosphate + ocdca  (cytosol_0)
   Genes: Photobacterium_phosphoreum_S19_bc15__testmultiplegenomes.RAST.CDS.3767 or Photobacterium_phosphoreum_S19_bc15__testmultiplegenomes.RAST.CDS.3768 or Photobacterium_phosphoreum_S19_bc15__testmultiplegenomes.RAST.CDS.429

102. isohexadecanoyl-CDPdiacylglycerol:sn-glycerol-3-phosphate 3-phosphatidyltransferase, EC 2.7.8.5
   Glycerol-3-phosphate + CDP-1,2-diisohexadecanoylglycerol ⇌ CMP + Diisohexadecanoylphosphatidylglycerophosphate  (cytosol_0)
   Genes: Photobacterium_phosphoreum_S19_bc15__testmultiplegenomes.RAST.CDS.1560

103. isohexadecanoyl-Phosphatidylglycerophosphate phosphohydrolase, EC 3.1.3.27
   H2O + Diisohexadecanoylphosphatidylglycerophosphate → Phosphate + H+ + Diisohexadecanoylphosphatidylglycerol  (cytosol_0)
   Genes: Photobacterium_phosphoreum_S19_bc15__testmultiplegenomes.RAST.CDS.2739 or Photobacterium_phosphoreum_S19_bc15__testmultiplegenomes.RAST.CDS.1988

104. Lysophospholipase L2 (2-acylglycerophosphotidate, n-C16:1), EC 3.1.1.5
   H2O + 2-hexadec-9-enoyl-sn-glycerol 3-phosphate ⇌ 2 H+ + Glycerol-3-phosphate + hexadecenoate  (cytosol_0)
   Genes: Photobacterium_phosphoreum_S19_bc15__testmultiplegenomes.RAST.CDS.3768 or Photobacterium_phosphoreum_S19_bc15__testmultiplegenomes.RAST.CDS.429 or Photobacterium_phosphoreum_S19_bc15__testmultiplegenomes.RAST.CDS.3767

105. Phosphatidylglycerol synthase (n-C18:0), EC 2.7.8.5
   Glycerol-3-phosphate + CDP-1,2-dioctadecanoylglycerol ⇌ CMP + Phosphatidylglycerophosphate dioctadecanoyl  (cytosol_0)
   Genes: Photobacterium_phosphoreum_S19_bc15__testmultiplegenomes.RAST.CDS.1560

106. phosphatidylglycerol phosphate phosphatase (n-C18:0), EC 3.1.3.27
   H2O + Phosphatidylglycerophosphate dioctadecanoyl → Phosphate + H+ + Phosphatidylglycerol dioctadecanoyl  (cytosol_0)
   Genes: Photobacterium_phosphoreum_S19_bc15__testmultiplegenomes.RAST.CDS.2739 or Photobacterium_phosphoreum_S19_bc15__testmultiplegenomes.RAST.CDS.1988

107. stearoyl-cardiolipin synthase
   2 Phosphatidylglycerol dioctadecanoyl → Stearoylcardiolipin (B. subtilis) + Glycerol  (cytosol_0)
   Genes: unknown gene

108. glycerol-3-phosphate acyltransferase (C14:0), EC 2.3.1.15
   Glycerol-3-phosphate + Myristoyl-ACP → ACP + 1-tetradecanoyl-sn-glycerol 3-phosphate  (cytosol_0)
   Genes: Photobacterium_phosphoreum_S19_bc15__testmultiplegenomes.RAST.CDS.456

109. 1-tetradecanoyl-sn-glycerol 3-phosphate O-acyltransferase (n-C14:0), EC 2.3.1.51
   H+ + Myristoyl-ACP + 1-tetradecanoyl-sn-glycerol 3-phosphate → ACP + 1,2-ditetradecanoyl-sn-glycerol 3-phosphate  (cytosol_0)
   Genes: Photobacterium_phosphoreum_S19_bc15__testmultiplegenomes.RAST.CDS.3030 or Photobacterium_phosphoreum_S19_bc15__testmultiplegenomes.RAST.CDS.3031

110. CDP-diacylglycerol synthetase (n-C14:0), EC 2.7.7.41
   CTP + 1,2-ditetradecanoyl-sn-glycerol 3-phosphate → PPi + H+ + CDP-1,2-ditetradecanoylglycerol  (cytosol_0)
   Genes: Photobacterium_phosphoreum_S19_bc15__testmultiplegenomes.RAST.CDS.934

111. Phosphatidylserine syntase (n-C14:0), EC 2.7.8.8
   L-Serine + CDP-1,2-ditetradecanoylglycerol → CMP + 2 H+ + phosphatidylserine ditetradecanoyl  (cytosol_0)
   Genes: Photobacterium_phosphoreum_S19_bc15__testmultiplegenomes.RAST.CDS.194

112. Phosphatidylserine decarboxylase (n-C14:0), EC 4.1.1.65
   2 H+ + phosphatidylserine ditetradecanoyl → CO2 + phosphatidylethanolamine ditetradecanoyl  (cytosol_0)
   Genes: Photobacterium_phosphoreum_S19_bc15__testmultiplegenomes.RAST.CDS.2070 or Photobacterium_phosphoreum_S19_bc15__testmultiplegenomes.RAST.CDS.1825 or Photobacterium_phosphoreum_S19_bc15__testmultiplegenomes.RAST.CDS.121

113. Phosphatidylglycerol synthase (n-C14:0), EC 2.7.8.5
   Glycerol-3-phosphate + CDP-1,2-ditetradecanoylglycerol ⇌ CMP + Phosphatidylglycerophosphate ditetradecanoyl  (cytosol_0)
   Genes: Photobacterium_phosphoreum_S19_bc15__testmultiplegenomes.RAST.CDS.1560

114. phosphatidylglycerol phosphate phosphatase (n-C14:0), EC 3.1.3.27
   H2O + Phosphatidylglycerophosphate ditetradecanoyl → Phosphate + H+ + Phosphatidylglycerol ditetradecanoyl  (cytosol_0)
   Genes: Photobacterium_phosphoreum_S19_bc15__testmultiplegenomes.RAST.CDS.2739 or Photobacterium_phosphoreum_S19_bc15__testmultiplegenomes.RAST.CDS.1988

115. Lysophospholipase L1 (2-acylglycerophosphotidate, n-C14:0) (periplasm), EC 3.1.1.5
   H2O + 1-tetradecanoyl-sn-glycerol 3-phosphate ⇌ H+ + Glycerol-3-phosphate + Myristic acid  (cytosol_0)
   Genes: Photobacterium_phosphoreum_S19_bc15__testmultiplegenomes.RAST.CDS.429 or Photobacterium_phosphoreum_S19_bc15__testmultiplegenomes.RAST.CDS.3768 or Photobacterium_phosphoreum_S19_bc15__testmultiplegenomes.RAST.CDS.3767

116. isotetradecanoyl-glycerol-3-phosphate O-acyltransferase, EC 2.3.1.15
   Glycerol-3-phosphate + fa1coa → CoA + 1-isotetradecanoyl-sn-glycerol 3-phosphate  (cytosol_0)
   Genes: Photobacterium_phosphoreum_S19_bc15__testmultiplegenomes.RAST.CDS.456

117. myristoyl-glycerol-3-phosphate O-acyltransferase, EC 2.3.1.15
   Glycerol-3-phosphate + Myristoyl-CoA → CoA + 1-tetradecanoyl-sn-glycerol 3-phosphate  (cytosol_0)
   Genes: Photobacterium_phosphoreum_S19_bc15__testmultiplegenomes.RAST.CDS.456

118. glycerol-3-phosphate acyltransferase (C18:1), EC 2.3.1.15
   2 H+ + Glycerol-3-phosphate + Octadecenoyl-ACP → ACP + 1-octadec-11-enoyl-sn-glycerol 3-phosphate  (cytosol_0)
   Genes: Photobacterium_phosphoreum_S19_bc15__testmultiplegenomes.RAST.CDS.456

119. 1-octadec-7-enoyl-sn-glycerol 3-phosphate O-acyltransferase (n-C18:1), EC 2.3.1.51
   H+ + Octadecenoyl-ACP + 1-octadec-11-enoyl-sn-glycerol 3-phosphate → ACP + 1,2-dioctadec-11-enoyl-sn-glycerol 3-phosphate  (cytosol_0)
   Genes: Photobacterium_phosphoreum_S19_bc15__testmultiplegenomes.RAST.CDS.3030 or Photobacterium_phosphoreum_S19_bc15__testmultiplegenomes.RAST.CDS.3031

120. diacylglycerol kinase (n-C18:1), EC 2.7.1.107
   ATP + 1,2-Diacyl-sn-glycerol dioctadec-11-enoyl ⇌ ADP + 1,2-dioctadec-11-enoyl-sn-glycerol 3-phosphate  (cytosol_0)
   Genes: Photobacterium_phosphoreum_S19_bc15__testmultiplegenomes.RAST.CDS.3421

121. CDP-diacylglycerol synthetase (n-C18:1), EC 2.7.7.41
   CTP + 1,2-dioctadec-11-enoyl-sn-glycerol 3-phosphate → PPi + H+ + CDP-1,2-dioctadec-11-enoylglycerol  (cytosol_0)
   Genes: Photobacterium_phosphoreum_S19_bc15__testmultiplegenomes.RAST.CDS.934

122. Phosphatidylserine syntase (n-C18:1), EC 2.7.8.8
   L-Serine + CDP-1,2-dioctadec-11-enoylglycerol → CMP + 2 H+ + phosphatidylserine dioctadec-11-enoyl  (cytosol_0)
   Genes: Photobacterium_phosphoreum_S19_bc15__testmultiplegenomes.RAST.CDS.194

123. Phosphatidylserine decarboxylase (n-C18:1), EC 4.1.1.65
   2 H+ + phosphatidylserine dioctadec-11-enoyl → CO2 + phosphatidylethanolamine dioctadec-11-enoyl  (cytosol_0)
   Genes: Photobacterium_phosphoreum_S19_bc15__testmultiplegenomes.RAST.CDS.1825 or Photobacterium_phosphoreum_S19_bc15__testmultiplegenomes.RAST.CDS.121 or Photobacterium_phosphoreum_S19_bc15__testmultiplegenomes.RAST.CDS.2070

124. Phosphatidylglycerol synthase (n-C14:1), EC 2.7.8.5
   Glycerol-3-phosphate + CDP-1,2-ditetradec-7-enoylglycerol ⇌ CMP + Phosphatidylglycerophosphate ditetradec-7-enoyl  (cytosol_0)
   Genes: Photobacterium_phosphoreum_S19_bc15__testmultiplegenomes.RAST.CDS.1560

125. phosphatidylglycerol phosphate phosphatase (n-C14:1), EC 3.1.3.27
   H2O + Phosphatidylglycerophosphate ditetradec-7-enoyl → Phosphate + H+ + Phosphatidylglycerol ditetradec-7-enoyl  (cytosol_0)
   Genes: Photobacterium_phosphoreum_S19_bc15__testmultiplegenomes.RAST.CDS.2739 or Photobacterium_phosphoreum_S19_bc15__testmultiplegenomes.RAST.CDS.1988

126. Lysophospholipase L2 (2-acylglycerophosphotidate, n-C14:0), EC 3.1.1.5
   H2O + 2-tetradecanoyl-sn-glycerol 3-phosphate ⇌ 2 H+ + Glycerol-3-phosphate + Myristic acid  (cytosol_0)
   Genes: Photobacterium_phosphoreum_S19_bc15__testmultiplegenomes.RAST.CDS.3768 or Photobacterium_phosphoreum_S19_bc15__testmultiplegenomes.RAST.CDS.429 or Photobacterium_phosphoreum_S19_bc15__testmultiplegenomes.RAST.CDS.3767

127. Glycerophosphodiester phosphodiesterase (Glycerophosphoserine), EC 3.1.4.46
   H2O + Glycerophosphoserine ⇌ L-Serine + H+ + Glycerol-3-phosphate  (cytosol_0)
   Genes: Photobacterium_phosphoreum_S19_bc15__testmultiplegenomes.RAST.CDS.3147

128. isohexadecanoyl-CDPdiacylglycerol-serine O-phosphatidyltransferase, EC 2.7.8.8
   L-Serine + CDP-1,2-diisohexadecanoylglycerol → CMP + 2 H+ + Diisohexadecanoylphosphatidylserine  (cytosol_0)
   Genes: Photobacterium_phosphoreum_S19_bc15__testmultiplegenomes.RAST.CDS.194

129. isohexadecanoyl-phosphatidylserine decarboxylase, EC 4.1.1.65
   2 H+ + Diisohexadecanoylphosphatidylserine → CO2 + Diisohexadecanoylphosphatidylethanolamine  (cytosol_0)
   Genes: Photobacterium_phosphoreum_S19_bc15__testmultiplegenomes.RAST.CDS.2070 or Photobacterium_phosphoreum_S19_bc15__testmultiplegenomes.RAST.CDS.1825 or Photobacterium_phosphoreum_S19_bc15__testmultiplegenomes.RAST.CDS.121

130. isotetradecanoyl-CDPdiacylglycerol-serine O-phosphatidyltransferase, EC 2.7.8.8
   L-Serine + CDP-1,2-diisotetradecanoylglycerol → CMP + 2 H+ + Diisotetradecanoylphosphatidylserine  (cytosol_0)
   Genes: Photobacterium_phosphoreum_S19_bc15__testmultiplegenomes.RAST.CDS.194

131. isotetradecanoyl-phosphatidylserine decarboxylase, EC 4.1.1.65
   2 H+ + Diisotetradecanoylphosphatidylserine → CO2 + Diisotetradecanoylphosphatidylethanolamine  (cytosol_0)
   Genes: Photobacterium_phosphoreum_S19_bc15__testmultiplegenomes.RAST.CDS.2070 or Photobacterium_phosphoreum_S19_bc15__testmultiplegenomes.RAST.CDS.121 or Photobacterium_phosphoreum_S19_bc15__testmultiplegenomes.RAST.CDS.1825

132. Phosphatidylserine syntase (n-C16:1), EC 2.7.8.8
   L-Serine + CDP-1,2-dihexadec-9-enoylglycerol → CMP + 2 H+ + phosphatidylserine dihexadec-9-enoyl  (cytosol_0)
   Genes: Photobacterium_phosphoreum_S19_bc15__testmultiplegenomes.RAST.CDS.194

133. Phosphatidylserine decarboxylase (n-C16:1), EC 4.1.1.65
   2 H+ + phosphatidylserine dihexadec-9-enoyl → CO2 + phosphatidylethanolamine dihexadec-9enoyl  (cytosol_0)
   Genes: Photobacterium_phosphoreum_S19_bc15__testmultiplegenomes.RAST.CDS.2070 or Photobacterium_phosphoreum_S19_bc15__testmultiplegenomes.RAST.CDS.121 or Photobacterium_phosphoreum_S19_bc15__testmultiplegenomes.RAST.CDS.1825

134. anteisopentadecanoyl-CDPdiacylglycerol-serine O-phosphatidyltransferase, EC 2.7.8.8
   L-Serine + CDP-1,2-dianteisopentadecanoylglycerol → CMP + 2 H+ + Dianteisopentadecanoylphosphatidylserine  (cytosol_0)
   Genes: Photobacterium_phosphoreum_S19_bc15__testmultiplegenomes.RAST.CDS.194

135. anteisopentadecanoyl-phosphatidylserine decarboxylase, EC 4.1.1.65
   2 H+ + Dianteisopentadecanoylphosphatidylserine → CO2 + Dianteisopentadecanoylphosphatidylethanolamine  (cytosol_0)
   Genes: Photobacterium_phosphoreum_S19_bc15__testmultiplegenomes.RAST.CDS.2070 or Photobacterium_phosphoreum_S19_bc15__testmultiplegenomes.RAST.CDS.1825 or Photobacterium_phosphoreum_S19_bc15__testmultiplegenomes.RAST.CDS.121

136. anteisoheptadecanoyl-CDPdiacylglycerol-serine O-phosphatidyltransferase, EC 2.7.8.8
   L-Serine + CDP-1,2-dianteisoheptadecanoylglycerol → CMP + 2 H+ + Dianteisoheptadecanoylphosphatidylserine  (cytosol_0)
   Genes: Photobacterium_phosphoreum_S19_bc15__testmultiplegenomes.RAST.CDS.194

137. anteisoheptadecanoyl-phosphatidylserine decarboxylase, EC 4.1.1.65
   2 H+ + Dianteisoheptadecanoylphosphatidylserine → CO2 + Dianteisoheptadecanoylphosphatidylethanolamine  (cytosol_0)
   Genes: Photobacterium_phosphoreum_S19_bc15__testmultiplegenomes.RAST.CDS.2070 or Photobacterium_phosphoreum_S19_bc15__testmultiplegenomes.RAST.CDS.121 or Photobacterium_phosphoreum_S19_bc15__testmultiplegenomes.RAST.CDS.1825

138. Phosphatidylserine syntase (n-C18:0), EC 2.7.8.8
   L-Serine + CDP-1,2-dioctadecanoylglycerol → CMP + 2 H+ + phosphatidylserine dioctadecanoyl  (cytosol_0)
   Genes: Photobacterium_phosphoreum_S19_bc15__testmultiplegenomes.RAST.CDS.194

139. Phosphatidylserine decarboxylase (n-C18:0), EC 4.1.1.65
   2 H+ + phosphatidylserine dioctadecanoyl → CO2 + phosphatidylethanolamine dioctadecanoyl  (cytosol_0)
   Genes: Photobacterium_phosphoreum_S19_bc15__testmultiplegenomes.RAST.CDS.2070 or Photobacterium_phosphoreum_S19_bc15__testmultiplegenomes.RAST.CDS.1825 or Photobacterium_phosphoreum_S19_bc15__testmultiplegenomes.RAST.CDS.121

140. Phosphatidylserine syntase (n-C12:0), EC 2.7.8.8
   L-Serine + CDP-1,2-didodecanoylglycerol → CMP + 2 H+ + phosphatidylserine didodecanoyl  (cytosol_0)
   Genes: Photobacterium_phosphoreum_S19_bc15__testmultiplegenomes.RAST.CDS.194

141. Phosphatidylserine decarboxylase (n-C12:0), EC 4.1.1.65
   2 H+ + phosphatidylserine didodecanoyl → CO2 + phosphatidylethanolamine didodecanoyl  (cytosol_0)
   Genes: Photobacterium_phosphoreum_S19_bc15__testmultiplegenomes.RAST.CDS.2070 or Photobacterium_phosphoreum_S19_bc15__testmultiplegenomes.RAST.CDS.1825 or Photobacterium_phosphoreum_S19_bc15__testmultiplegenomes.RAST.CDS.121

142. isopentadecanoyl-CDPdiacylglycerol-serine O-phosphatidyltransferase, EC 2.7.8.8
   L-Serine + CDP-1,2-diisopentadecanoylglycerol → CMP + 2 H+ + Diisopentadecanoylphosphatidylserine  (cytosol_0)
   Genes: Photobacterium_phosphoreum_S19_bc15__testmultiplegenomes.RAST.CDS.194

143. isopentadecanoyl-phosphatidylserine decarboxylase, EC 4.1.1.65
   2 H+ + Diisopentadecanoylphosphatidylserine → CO2 + Diisopentadecanoylphosphatidylethanolamine  (cytosol_0)
   Genes: Photobacterium_phosphoreum_S19_bc15__testmultiplegenomes.RAST.CDS.2070 or Photobacterium_phosphoreum_S19_bc15__testmultiplegenomes.RAST.CDS.1825 or Photobacterium_phosphoreum_S19_bc15__testmultiplegenomes.RAST.CDS.121

144. isoheptadecanoyl-CDPdiacylglycerol-serine O-phosphatidyltransferase, EC 2.7.8.8
   L-Serine + CDP-1,2-diisoheptadecanoylglycerol → CMP + 2 H+ + Diisoheptadecanoylphosphatidylserine  (cytosol_0)
   Genes: Photobacterium_phosphoreum_S19_bc15__testmultiplegenomes.RAST.CDS.194

145. isoheptadecanoyl-phosphatidylserine decarboxylase, EC 4.1.1.65
   2 H+ + Diisoheptadecanoylphosphatidylserine → CO2 + Diisoheptadecanoylphosphatidylethanolamine  (cytosol_0)
   Genes: Photobacterium_phosphoreum_S19_bc15__testmultiplegenomes.RAST.CDS.2070 or Photobacterium_phosphoreum_S19_bc15__testmultiplegenomes.RAST.CDS.1825 or Photobacterium_phosphoreum_S19_bc15__testmultiplegenomes.RAST.CDS.121

146. Phosphatidylserine syntase (n-C14:1), EC 2.7.8.8
   L-Serine + CDP-1,2-ditetradec-7-enoylglycerol → CMP + 2 H+ + phosphatidylserine ditetradec-7-enoyl  (cytosol_0)
   Genes: Photobacterium_phosphoreum_S19_bc15__testmultiplegenomes.RAST.CDS.194

147. Phosphatidylserine decarboxylase (n-C14:1), EC 4.1.1.65
   2 H+ + phosphatidylserine ditetradec-7-enoyl → CO2 + phosphatidylethanolamine ditetradec-7-enoyl  (cytosol_0)
   Genes: Photobacterium_phosphoreum_S19_bc15__testmultiplegenomes.RAST.CDS.2070 or Photobacterium_phosphoreum_S19_bc15__testmultiplegenomes.RAST.CDS.1825 or Photobacterium_phosphoreum_S19_bc15__testmultiplegenomes.RAST.CDS.121

148. Phosphatidylserine syntase (n-C16:0), EC 2.7.8.8
   L-Serine + CDP-1,2-dihexadecanoylglycerol → CMP + 2 H+ + phosphatidylserine dihexadecanoyl  (cytosol_0)
   Genes: Photobacterium_phosphoreum_S19_bc15__testmultiplegenomes.RAST.CDS.194

149. Phosphatidylserine decarboxylase (n-C16:0), EC 4.1.1.65
   2 H+ + phosphatidylserine dihexadecanoyl → CO2 + phosphatidylethanolamine dihexadecanoyl  (cytosol_0)
   Genes: Photobacterium_phosphoreum_S19_bc15__testmultiplegenomes.RAST.CDS.2070 or Photobacterium_phosphoreum_S19_bc15__testmultiplegenomes.RAST.CDS.121 or Photobacterium_phosphoreum_S19_bc15__testmultiplegenomes.RAST.CDS.1825

150. anteisoheptadecanoyl-glycerol-3-phosphate O-acyltransferase, EC 2.3.1.15
   Glycerol-3-phosphate + fa12coa → CoA + 1-anteisoheptadecanoyl-sn-glycerol 3-phosphate  (cytosol_0)
   Genes: Photobacterium_phosphoreum_S19_bc15__testmultiplegenomes.RAST.CDS.456

151. glycerol 3 phosphate acyl coa acyltransferase 16 0, EC 2.3.1.15
   H+ + Glycerol-3-phosphate + Palmitoyl-CoA → CoA + 1-hexadecanoyl-sn-glycerol 3-phosphate  (cytosol_0)
   Genes: Photobacterium_phosphoreum_S19_bc15__testmultiplegenomes.RAST.CDS.456

152. anteisoheptadecanoyl-CDPdiacylglycerol:sn-glycerol-3-phosphate 3-phosphatidyltransferase, EC 2.7.8.5
   Glycerol-3-phosphate + CDP-1,2-dianteisoheptadecanoylglycerol ⇌ CMP + Dianteisoheptadecanoylphosphatidylglycerophosphate  (cytosol_0)
   Genes: Photobacterium_phosphoreum_S19_bc15__testmultiplegenomes.RAST.CDS.1560

153. anteisoheptadecanoyl-Phosphatidylglycerophosphate phosphohydrolase, EC 3.1.3.27
   H2O + Dianteisoheptadecanoylphosphatidylglycerophosphate → Phosphate + H+ + Dianteisoheptadecanoylphosphatidylglycerol  (cytosol_0)
   Genes: Photobacterium_phosphoreum_S19_bc15__testmultiplegenomes.RAST.CDS.2739 or Photobacterium_phosphoreum_S19_bc15__testmultiplegenomes.RAST.CDS.1988

154. isoheptadecanoyl-CDPdiacylglycerol:sn-glycerol-3-phosphate 3-phosphatidyltransferase, EC 2.7.8.5
   Glycerol-3-phosphate + CDP-1,2-diisoheptadecanoylglycerol ⇌ CMP + Diisoheptadecanoylphosphatidylglycerophosphate  (cytosol_0)
   Genes: Photobacterium_phosphoreum_S19_bc15__testmultiplegenomes.RAST.CDS.1560

155. isoheptadecanoyl-Phosphatidylglycerophosphate phosphohydrolase, EC 3.1.3.27
   H2O + Diisoheptadecanoylphosphatidylglycerophosphate → Phosphate + H+ + Diisoheptadecanoylphosphatidylglycerol  (cytosol_0)
   Genes: Photobacterium_phosphoreum_S19_bc15__testmultiplegenomes.RAST.CDS.2739 or Photobacterium_phosphoreum_S19_bc15__testmultiplegenomes.RAST.CDS.1988

156. Lysophospholipase L1 (2-acylglycerophosphotidate, n-C16:1) (periplasm), EC 3.1.1.5
   H2O + 1-hexadec-9-enoyl-sn-glycerol 3-phosphate ⇌ 2 H+ + Glycerol-3-phosphate + hexadecenoate  (cytosol_0)
   Genes: Photobacterium_phosphoreum_S19_bc15__testmultiplegenomes.RAST.CDS.429 or Photobacterium_phosphoreum_S19_bc15__testmultiplegenomes.RAST.CDS.3768 or Photobacterium_phosphoreum_S19_bc15__testmultiplegenomes.RAST.CDS.3767

157. isotetradecanoyl-CDPdiacylglycerol:sn-glycerol-3-phosphate 3-phosphatidyltransferase, EC 2.7.8.5
   Glycerol-3-phosphate + CDP-1,2-diisotetradecanoylglycerol ⇌ CMP + Diisotetradecanoylphosphatidylglycerophosphate  (cytosol_0)
   Genes: Photobacterium_phosphoreum_S19_bc15__testmultiplegenomes.RAST.CDS.1560

158. isotetradecanoyl-Phosphatidylglycerophosphate phosphohydrolase, EC 3.1.3.27
   H2O + Diisotetradecanoylphosphatidylglycerophosphate → Phosphate + H+ + Diisotetradecanoylphosphatidylglycerol  (cytosol_0)
   Genes: Photobacterium_phosphoreum_S19_bc15__testmultiplegenomes.RAST.CDS.2739 or Photobacterium_phosphoreum_S19_bc15__testmultiplegenomes.RAST.CDS.1988

159. Phosphatidylglycerol synthase (n-C12:0), EC 2.7.8.5
   Glycerol-3-phosphate + CDP-1,2-didodecanoylglycerol ⇌ CMP + Phosphatidylglycerophosphate didodecanoyl  (cytosol_0)
   Genes: Photobacterium_phosphoreum_S19_bc15__testmultiplegenomes.RAST.CDS.1560

160. phosphatidylglycerol phosphate phosphatase (n-C14:0), EC 3.1.3.27
   H2O + Phosphatidylglycerophosphate didodecanoyl → Phosphate + H+ + Phosphatidylglycerol didodecanoyl  (cytosol_0)
   Genes: Photobacterium_phosphoreum_S19_bc15__testmultiplegenomes.RAST.CDS.2739 or Photobacterium_phosphoreum_S19_bc15__testmultiplegenomes.RAST.CDS.1988

161. Phosphatidylglycerol synthase (n-C16:1), EC 2.7.8.5
   Glycerol-3-phosphate + CDP-1,2-dihexadec-9-enoylglycerol ⇌ CMP + Phosphatidylglycerophosphate dihexadec-9-enoyl  (cytosol_0)
   Genes: Photobacterium_phosphoreum_S19_bc15__testmultiplegenomes.RAST.CDS.1560

162. phosphatidylglycerol phosphate phosphatase (n-C16:1), EC 3.1.3.27
   H2O + Phosphatidylglycerophosphate dihexadec-9-enoyl → Phosphate + H+ + Phosphatidylglycerol dihexadec-9-enoyl  (cytosol_0)
   Genes: Photobacterium_phosphoreum_S19_bc15__testmultiplegenomes.RAST.CDS.2739 or Photobacterium_phosphoreum_S19_bc15__testmultiplegenomes.RAST.CDS.1988

163. Lysophospholipase L1 (2-acylglycerophosphoglycerol, n-C16:1) (periplasm), EC 3.1.1.5
   H2O + 1-Acyl-sn-glycero-3-phosphoglycerol hexadec-9-enoyl ⇌ H+ + Glycerophosphoglycerol + hexadecenoate  (cytosol_0)
   Genes: Photobacterium_phosphoreum_S19_bc15__testmultiplegenomes.RAST.CDS.3768 or Photobacterium_phosphoreum_S19_bc15__testmultiplegenomes.RAST.CDS.429 or Photobacterium_phosphoreum_S19_bc15__testmultiplegenomes.RAST.CDS.3767